23S rRNA modification in Rickettsia prowazekii Madrid E

Genome GCF_000195735.1 (Alphaproteobacteria); 2 of 12 orthologous groups present.

- RlmE, 23S rRNA U2552 (ribose-2'-O)-methylase RlmE/FtsJ (COG0293; EC 2.1.1.166): RP_RS00825 (WP_004595881.1, 227 aa)
  uridine(2552) in 23S rRNA + S-adenosyl-L-methionine = 2'-O-methyluridine(2552) in 23S rRNA + S-adenosyl-L-homocysteine + H(+)
- RluA, 23S rRNA- or tRNA-specific pseudouridine synthase RluA (COG0564; EC 5.4.99.28;EC 5.4.99.29): RP_RS01310 (WP_004596089.1, 303 aa), RP_RS04350 (WP_004596790.1, 313 aa)
  uridine(32) in tRNA = pseudouridine(32) in tRNA; uridine(746) in 23S rRNA = pseudouridine(746) in 23S rRNA
Not found in this genome: RlmF (COG3129), RlmH (COG1576), RlmJ (COG2961), RlmK (COG1092), RlmL (COG0116), RlmM (COG2933), RlmN (COG0820), RlhA (COG0826), MrnC (COG1939), YhaM (COG3481)
